Vitamin B6 metabolism in Lachnospiraceae nov ERR1022308
Subsystem of AGORA2 Lachnospiraceae nov ERR1022308, a genome-scale metabolic model of Lachnospiraceae nov ERR1022308, version 2.01. It holds 8 reactions and 7 genes.
Reactions are grouped by the subsystem they have in other AGORA2 strains.

reaction | equation | compartment | EC | gene rule | PMID
E4PD: Erythrose 4-phosphate dehydrogenase | D-Erythrose 4-phosphate + H2O + NAD+ <=> 4-Phospho-D-erythronate + 2 H+ + NADH | cytoplasm | 1.2.1.72 | ERR1022308.contigs.RAST.CDS.4337 | -
PLPS: Pyridoxine biosynthesis glutamine amidotransferase | Glyceraldehyde 3-phosphate + L-glutamine + D-ribulose 5-phosphate(2-) => L-glutamate + 3 H2O + H+ + phosphate + Pyridoxal 5-phosphate | cytoplasm | 2.4.2.- | - | -
OHPBAT: O-Phospho-4-hydroxy-L-threonine:2-oxoglutarate aminotransferase | L-glutamate + 2-Oxo-3-hydroxy-4-phosphobutanoate <=> 2-Oxoglutarate + O-Phospho-4-hydroxy-L-threonine | cytoplasm | 2.6.1.52 | ERR1022308.contigs.RAST.CDS.5512 | -
4HTHRS: 4-Hydroxy-L-threonine synthase | H2O + O-Phospho-4-hydroxy-L-threonine => 4-Hydroxy-L-threonine + phosphate | cytoplasm | 4.2.3.1 | ERR1022308.contigs.RAST.CDS.3887 | -
PHTHRDH: NAD-dependent threonine 4-phosphate dehydrogenase | NAD+ + O-Phospho-4-hydroxy-L-threonine <=> 2-Amino-3-oxo-4-phosphonooxybutyrate + H+ + NADH | cytoplasm | 1.1.1.262 | ERR1022308.contigs.RAST.CDS.3934 or ERR1022308.contigs.RAST.CDS.4751 | -
PYDAMK: Pyridoxamine Kinase | ATP + Pyridoxamine => ADP + H+ + Pyridoxamine 5-phosphate | cytoplasm | 2.7.1.35 | ERR1022308.contigs.RAST.CDS.4436 or ERR1022308.contigs.RAST.CDS.6103 | -
PYDXK: Pyridoxal Kinase | ATP + Pyridoxal => ADP + H+ + Pyridoxal 5-phosphate | cytoplasm | 2.7.1.35 | ERR1022308.contigs.RAST.CDS.6103 or ERR1022308.contigs.RAST.CDS.4436 | -
PYDXNK: Pyridoxine Kinase | ATP + Pyridoxine => ADP + H+ + Pyridoxine 5-phosphate | cytoplasm | 2.7.1.35 | ERR1022308.contigs.RAST.CDS.6103 or ERR1022308.contigs.RAST.CDS.4436 | -